Purine biosynthesis in Galbibacter BG1

Genome GCF_013391805.1 (Bacteroidota); 16 of 20 orthologous groups present.

- PurF, Glutamine phosphoribosylpyrophosphate amidotransferase (COG0034; EC 2.4.2.14): HX109_RS04735 (WP_178950056.1, 632 aa)
  5-phospho-beta-D-ribosylamine + L-glutamate + diphosphate = 5-phospho-alpha-D-ribose 1-diphosphate + L-glutamine + H2O
- PurD, Phosphoribosylamine-glycine ligase (COG0151; EC 6.3.4.13): HX109_RS09865 (WP_178951541.1, 423 aa)
  5-phospho-beta-D-ribosylamine + glycine + ATP = N(1)-(5-phospho-beta-D-ribosyl)glycinamide + ADP + phosphate + H(+)
- PurN, Folate-dependent phosphoribosylglycinamide formyltransferase (COG0299; EC 2.1.2.2): HX109_RS04715 (WP_178950052.1, 187 aa)
  N(1)-(5-phospho-beta-D-ribosyl)glycinamide + (6R)-10-formyltetrahydrofolate = N(2)-formyl-N(1)-(5-phospho-beta-D-ribosyl)glycinamide + (6S)-5,6,7,8-tetrahydrofolate + H(+)
- PurU, Formyltetrahydrofolate hydrolase (COG0788; EC 3.5.1.10): HX109_RS02045 (WP_178949555.1, 284 aa)
  (6R)-10-formyltetrahydrofolate + H2O = (6S)-5,6,7,8-tetrahydrofolate + formate + H(+)
- PurL1, Phosphoribosylformylglycinamidine (FGAM) synthase, synthetase domain (COG0046; EC 6.3.5.3): HX109_RS00515 (WP_178949274.1, 1219 aa)
  N(2)-formyl-N(1)-(5-phospho-beta-D-ribosyl)glycinamide + L-glutamine + ATP + H2O = 2-formamido-N(1)-(5-O-phospho-beta-D-ribosyl)acetamidine + L-glutamate + ADP + phosphate + H(+)
- PurL2, Phosphoribosylformylglycinamidine (FGAM) synthase, glutamine amidotransferase domain (COG0047; EC 6.3.5.3): HX109_RS00515 (WP_178949274.1, 1219 aa)
  N(2)-formyl-N(1)-(5-phospho-beta-D-ribosyl)glycinamide + L-glutamine + ATP + H2O = 2-formamido-N(1)-(5-O-phospho-beta-D-ribosyl)acetamidine + L-glutamate + ADP + phosphate + H(+)
- PurM, Phosphoribosylaminoimidazole (AIR) synthetase (COG0150; EC 6.3.3.1): HX109_RS02090 (WP_178949563.1, 392 aa)
  2-formamido-N(1)-(5-O-phospho-beta-D-ribosyl)acetamidine + ATP = 5-amino-1-(5-phospho-beta-D-ribosyl)imidazole + ADP + phosphate + H(+)
- PurK, Phosphoribosylaminoimidazole carboxylase (NCAIR synthetase) (COG0026; EC 6.3.4.18): HX109_RS03010 (WP_178949733.1, 384 aa)
  5-amino-1-(5-phospho-beta-D-ribosyl)imidazole + hydrogencarbonate + ATP = 5-carboxyamino-1-(5-phospho-D-ribosyl)imidazole + ADP + phosphate + 2 H(+)
- PurE, Phosphoribosylcarboxyaminoimidazole (NCAIR) mutase (COG0041; EC 5.4.99.18): HX109_RS03040 (WP_178949737.1, 161 aa)
  5-carboxyamino-1-(5-phospho-D-ribosyl)imidazole + H(+) = 5-amino-1-(5-phospho-D-ribosyl)imidazole-4-carboxylate
- PurC, Phosphoribosylaminoimidazole-succinocarboxamide (SAICAR) synthase (COG0152; EC 6.3.2.6): HX109_RS10220 (WP_178951651.1, 316 aa)
  5-amino-1-(5-phospho-D-ribosyl)imidazole-4-carboxylate + L-aspartate + ATP = (2S)-2-[5-amino-1-(5-phospho-beta-D-ribosyl)imidazole-4-carboxamido]succinate + ADP + phosphate + 2 H(+)
- PurB, Adenylosuccinate lyase (COG0015; EC 4.3.2.2): HX109_RS01630 (WP_178949482.1, 447 aa)
  (1) N(6)-(1,2-dicarboxyethyl)-AMP = fumarate + AMP. (2) (2S)-2-[5-amino-1-(5-phospho-beta-D-ribosyl)imidazole-4-carboxamido]succinate = 5-amino-1-(5-phospho-beta-D-ribosyl)imidazole-4-carboxamide + fumarate
- PurH, Phosphoribosylaminoimidazolecarboxamide formyltransferase (AICAR transformylase) (COG0138; EC 2.1.2.3): HX109_RS03385 (WP_178949802.1, 510 aa)
  (6R)-10-formyltetrahydrofolate + 5-amino-1-(5-phospho-beta-D-ribosyl)imidazole-4-carboxamide = 5-formamido-1-(5-phospho-D-ribosyl)imidazole-4-carboxamide + (6S)-5,6,7,8-tetrahydrofolate
- PurA, Adenylosuccinate synthase (COG0104; EC 6.3.4.4): HX109_RS12165 (WP_178952348.1, 423 aa)
  IMP + L-aspartate + GTP = N(6)-(1,2-dicarboxyethyl)-AMP + GDP + phosphate + 2 H(+)
- GuaB, IMP dehydrogenase/GMP reductase (COG0516; EC 1.1.1.205): HX109_RS00075 (WP_178949190.1, 345 aa), HX109_RS11310 (WP_178952027.1, 490 aa)
  IMP + NAD(+) + H2O = XMP + NADH + H(+)
- GuaA1, GMP synthase, glutamine amidotransferase domain (COG0518; EC 6.3.5.2): HX109_RS12380 (WP_178952446.1, 509 aa)
  XMP + L-glutamine + ATP + H2O = GMP + L-glutamate + AMP + diphosphate + 2 H(+)
- GuaA2, GMP synthase, PP-ATPase domain/subunit (COG0519; EC 6.3.5.2): HX109_RS12380 (WP_178952446.1, 509 aa)
  XMP + L-glutamine + ATP + H2O = GMP + L-glutamate + AMP + diphosphate + 2 H(+)
Not found in this genome: PurT (COG0027), PurS (COG1828), PurP (COG1759), PurO (COG3363)
